L-isoleucine biosynthesis in Streptomyces pratensis ATCC 33331

Class: Amino-acid biosynthesis. Proteins placed by automatic annotation (unreviewed entries).

Sub-pathway: 2-oxobutanoate from pyruvate
Step 1 of 3: (R)-citramalate synthase (EC 2.3.3.21). Genes: Sfla_1812 (A0A8D3WEU3)
  pyruvate + acetyl-CoA + H2O = (3R)-citramalate + CoA + H(+) [RHEA:19045]

Sub-pathway: L-isoleucine from 2-oxobutanoate
Step 1 of 4: acetolactate synthase (EC 2.2.1.6). Genes: Sfla_1825 (A0A8D3WE85), Sfla_1826 (A0A8D3WIS2)
  2 pyruvate + H(+) = (2S)-2-acetolactate + CO2 [RHEA:25249]
Step 2 of 4: ketol-acid reductoisomerase (NADP(+)) (EC 1.1.1.86); ketol-acid reductoisomerase [NAD(P)(+)] (EC 1.1.1.383). Genes: ilvC (Sfla_1824, A0A8D3WG39)
  (2R)-2,3-dihydroxy-3-methylbutanoate + NADP(+) = (2S)-2-acetolactate + NADPH + H(+) [RHEA:22068]
  (2R,3R)-2,3-dihydroxy-3-methylpentanoate + NADP(+) = (S)-2-ethyl-2-hydroxy-3-oxobutanoate + NADPH + H(+) [RHEA:13493]
Step 3 of 4: dihydroxy-acid dehydratase (EC 4.2.1.9). Genes: ilvD (Sfla_3526, A0A8D3WJT3)
  (2R,3R)-2,3-dihydroxy-3-methylpentanoate = (S)-3-methyl-2-oxopentanoate + H2O [RHEA:27694]
  (2R)-2,3-dihydroxy-3-methylbutanoate = 3-methyl-2-oxobutanoate + H2O [RHEA:24809]
Step 4 of 4: branched-chain-amino-acid transaminase (EC 2.6.1.42). Genes: Sfla_1815 (A0A8D4BEQ3)
  L-isoleucine + 2-oxoglutarate = (S)-3-methyl-2-oxopentanoate + L-glutamate [RHEA:24801]
  L-valine + 2-oxoglutarate = 3-methyl-2-oxobutanoate + L-glutamate [RHEA:24813]
  L-leucine + 2-oxoglutarate = 4-methyl-2-oxopentanoate + L-glutamate [RHEA:18321]

Not placed at a step:
Other members. Genes: Sfla_2308 (A0A8D4BBE1)
